One subsystem of EMBL GEMs bacterium JKG1, a genome-scale metabolic model of bacterium JKG1: 11 reactions and 10 genes.
The model file names no subsystems; reactions are grouped by the subsystem or pathway that their identifiers have in BiGG, VMH, KEGG or MetaCyc, so a group may be only a fragment of its pathway.

1. Beta-D-Glucose-6-phosphate NADP+ 1-oxoreductase, EC 1.1.1.49
   NADP+ + Beta D glucose 6 phosphate => 6-phospho-D-glucono-1,5-lactone + H+ + NADPH  (cytosol)
   Genes: WP_026370943.1

2. Glucose 6-phosphate dehydrogenase, EC 1.1.1.49
   D-Glucose 6-phosphate + NADP+ <=> 6-phospho-D-glucono-1,5-lactone + H+ + NADPH  (cytosol)
   Genes: WP_026370943.1

3. 6-phosphogluconolactonase, EC 3.1.1.31
   6-phospho-D-glucono-1,5-lactone + H2O => 6-Phospho-D-gluconate + H+  (cytosol)
   Genes: WP_026370306.1

4. Phosphogluconate dehydrogenase, EC 1.1.1.44
   6-Phospho-D-gluconate + NADP+ => CO2 + NADPH + D-Ribulose 5-phosphate  (cytosol)
   Genes: WP_029215090.1 or WP_029215143.1

5. Ribulose 5-phosphate 3-epimerase, EC 5.1.3.1
   D-Ribulose 5-phosphate <=> D-Xylulose 5-phosphate  (cytosol)
   Genes: WP_026369110.1

6. Transketolase, EC 2.2.1.1
   Alpha-D-Ribose 5-phosphate + D-Xylulose 5-phosphate <=> Glyceraldehyde 3-phosphate + Sedoheptulose 7-phosphate  (cytosol)
   Genes: WP_029214909.1 or WP_081752757.1

7. Transaldolase, EC 2.2.1.2
   Glyceraldehyde 3-phosphate + Sedoheptulose 7-phosphate <=> D-Erythrose 4-phosphate + D-Fructose 6-phosphate  (cytosol)
   Genes: WP_029215528.1

8. Transketolase, EC 2.2.1.1
   D-Erythrose 4-phosphate + D-Xylulose 5-phosphate <=> D-Fructose 6-phosphate + Glyceraldehyde 3-phosphate  (cytosol)
   Genes: WP_029214909.1 or WP_081752757.1

9. Phosphofructokinase (s7p), EC 2.7.1.11
   ATP + Sedoheptulose 7-phosphate => ADP + H+ + Sedoheptulose 1,7-bisphosphate  (cytosol)
   Genes: WP_026369310.1

10. Sedoheptulose-bisphosphatase, EC 3.1.3.37
   H2O + Sedoheptulose 1,7-bisphosphate => Phosphate + Sedoheptulose 7-phosphate  (cytosol)

11. Ribose-5-phosphate isomerase, EC 5.3.1.6
   Alpha-D-Ribose 5-phosphate <=> D-Ribulose 5-phosphate  (cytosol)
   Genes: WP_026370307.1

Subsystem: Pentose phosphate pathway